Brassinosteroid biosynthesis - Gossypium arboreum (tree cotton)
KEGG pathway gab00905
Organism: Gossypium arboreum (tree cotton) (Eukaryotes > Plants > Eudicots > Mallow family)
Projected from a reference pathway through KEGG orthologs, so not all of it need apply to this organism.
Class: Metabolism > Metabolism of terpenoids and polyketides

## Castasterone biosynthesis, plants, campesterol => castasterone (module M00371, partly present)
(1) Campesterol => 22alpha-Hydroxy-campesterol. Campesterol + Oxygen + [Reduced NADPH---hemoprotein reductase] <=> 22alpha-Hydroxy-campesterol + [Oxidized NADPH---hemoprotein reductase] + H2O (R07445, EC 1.14.14.178). Catalysed by steroid 22S-hydroxylase: 108471227; steroid 22S-hydroxylase: 108460073, 108472771.
(2) 22alpha-Hydroxy-campesterol => (22S)-22-Hydroxycampest-4-en-3-one. 22alpha-Hydroxy-campesterol + [Reduced NADPH---hemoprotein reductase] + Oxygen <=> (22S)-22-Hydroxycampest-4-en-3-one + [Oxidized NADPH---hemoprotein reductase] + 2 H2O (R07446, EC 1.14.19.79). Catalysed by 3beta,22alpha-dihydroxysteroid 3-dehydrogenase: 108464090, 108484595.
(3) (22S)-22-Hydroxycampest-4-en-3-one => 22alpha-Hydroxy-5alpha-campestan-3-one. (22S)-22-Hydroxycampest-4-en-3-one + NADPH + H+ <=> 22alpha-Hydroxy-5alpha-campestan-3-one + NADP+ (R07447, EC 1.3.1.22). Catalysed by steroid 5-alpha-reductase: 108458399.
(4) 22alpha-Hydroxy-5alpha-campestan-3-one => 3-Dehydro-6-deoxoteasterone. 22alpha-Hydroxy-5alpha-campestan-3-one + [Reduced NADPH---hemoprotein reductase] + Oxygen <=> 3-Dehydro-6-deoxoteasterone + [Oxidized NADPH---hemoprotein reductase] + H2O (R07791, EC 1.14.14.147). Catalysed by 3-epi-6-deoxocathasterone 23-monooxygenase: 108458395, 108472765; 3-epi-6-deoxocathasterone 23-monooxygenase: 108451933.
(5) 3-Dehydro-6-deoxoteasterone <=> 6-Deoxotyphasterol. Reaction R07473. No gene is listed for this step.
(6) 6-Deoxotyphasterol => 6-Deoxocastasterone. Reaction R07474. No gene is listed for this step.
(7) 6-Deoxocastasterone => 6alpha-Hydroxycastasterone. 6-Deoxocastasterone + Oxygen + [Reduced NADPH---hemoprotein reductase] <=> 6alpha-Hydroxycastasterone + H2O + [Oxidized NADPH---hemoprotein reductase] (R07450, EC 1.14.14.179). Catalysed by brassinosteroid 6-oxygenase: 108453607, 108463311, 108482799.
(8) 6alpha-Hydroxycastasterone => Castasterone. 6alpha-Hydroxycastasterone + Oxygen + [Reduced NADPH---hemoprotein reductase] <=> Castasterone + 2 H2O + [Oxidized NADPH---hemoprotein reductase] (R07451, EC 1.14.14.179). Catalysed by brassinosteroid 6-oxygenase: 108453607, 108463311, 108482799.

## Further reactions
Campest-4-en-3-one => 5alpha-Campestan-3-one. Campest-4-en-3-one + NADPH + H+ <=> 5alpha-Campestan-3-one + NADP+ (R07429, EC 1.3.1.22). Catalysed by steroid 5-alpha-reductase: 108458399.
5alpha-Campestan-3-one => 22alpha-Hydroxy-5alpha-campestan-3-one. 5alpha-Campestan-3-one + Oxygen + [Reduced NADPH---hemoprotein reductase] <=> 22alpha-Hydroxy-5alpha-campestan-3-one + [Oxidized NADPH---hemoprotein reductase] + H2O (R07453, EC 1.14.14.178). Catalysed by steroid 22S-hydroxylase: 108471227; steroid 22S-hydroxylase: 108460073, 108472771.
6-Deoxocathasterone => 6-Deoxoteasterone. 6-Deoxocathasterone + Oxygen <=> 6-Deoxoteasterone + H2O (R07448, EC 1.14.-.-). Catalysed by 3-epi-6-deoxocathasterone 23-monooxygenase: 108458395, 108472765; 3-epi-6-deoxocathasterone 23-monooxygenase: 108451933.
3-Dehydro-6-deoxoteasterone => 3-Dehydroteasterone. 3-Dehydro-6-deoxoteasterone + 2 Oxygen + 2 [Reduced NADPH---hemoprotein reductase] <=> 3-Dehydroteasterone + 3 H2O + 2 [Oxidized NADPH---hemoprotein reductase] (R07457, EC 1.14.14.179). Catalysed by brassinosteroid 6-oxygenase: 108453607, 108463311, 108482799.
6-Deoxoteasterone => Teasterone. 6-Deoxoteasterone + 2 Oxygen + 2 [Reduced NADPH---hemoprotein reductase] <=> Teasterone + 3 H2O + 2 [Oxidized NADPH---hemoprotein reductase] (R07455, EC 1.14.14.179). Catalysed by brassinosteroid 6-oxygenase: 108453607, 108463311, 108482799.
6-Deoxoteasterone <=> 3-Dehydro-6-deoxoteasterone. 6-Deoxoteasterone + [Reduced NADPH---hemoprotein reductase] + Oxygen <=> 3-Dehydro-6-deoxoteasterone + [Oxidized NADPH---hemoprotein reductase] + 2 H2O (R12965, EC 1.14.19.79). Catalysed by 3beta,22alpha-dihydroxysteroid 3-dehydrogenase: 108464090, 108484595.
3-epi-6-Deoxocathasterone => 6-Deoxotyphasterol. 3-epi-6-Deoxocathasterone + [Reduced NADPH---hemoprotein reductase] + Oxygen <=> 6-Deoxotyphasterol + [Oxidized NADPH---hemoprotein reductase] + H2O (R07792, EC 1.14.14.147). Catalysed by 3-epi-6-deoxocathasterone 23-monooxygenase: 108458395, 108472765; 3-epi-6-deoxocathasterone 23-monooxygenase: 108451933.
6-Deoxotyphasterol => Typhasterol. 6-Deoxotyphasterol + 2 Oxygen + 2 [Reduced NADPH---hemoprotein reductase] <=> Typhasterol + 3 H2O + 2 [Oxidized NADPH---hemoprotein reductase] (R07458, EC 1.14.14.179). Catalysed by brassinosteroid 6-oxygenase: 108453607, 108463311, 108482799.
Campestanol => 6-Deoxocathasterone. Campestanol + Oxygen + [Reduced NADPH---hemoprotein reductase] <=> 6-Deoxocathasterone + [Oxidized NADPH---hemoprotein reductase] + H2O (R07454, EC 1.14.14.178). Catalysed by steroid 22S-hydroxylase: 108471227; steroid 22S-hydroxylase: 108460073, 108472771.
6-Oxocampestanol => Cathasterone. 6-Oxocampestanol + Oxygen + NADPH <=> Cathasterone + NADP+ + H2O (R07430, EC 1.14.13.-). Catalysed by steroid 22S-hydroxylase: 108471227.
Cathasterone => Teasterone. Cathasterone + Oxygen + Reduced acceptor <=> Teasterone + H2O + Acceptor (R07431, EC 1.14.-.-). Catalysed by 3-epi-6-deoxocathasterone 23-monooxygenase: 108458395, 108472765; 3-epi-6-deoxocathasterone 23-monooxygenase: 108451933.
Campest-4-en-3-one => (22S)-22-Hydroxycampest-4-en-3-one. Campest-4-en-3-one + Oxygen + [Reduced NADPH---hemoprotein reductase] <=> (22S)-22-Hydroxycampest-4-en-3-one + [Oxidized NADPH---hemoprotein reductase] + H2O (R07452, EC 1.14.14.178). Catalysed by steroid 22S-hydroxylase: 108471227; steroid 22S-hydroxylase: 108460073, 108472771.
(22S)-22-Hydroxycampest-4-en-3-one => (22R,23R)-22,23-Dihydroxy-campest-4-en-3-one. (22S)-22-Hydroxycampest-4-en-3-one + [Reduced NADPH---hemoprotein reductase] + Oxygen <=> (22R,23R)-22,23-Dihydroxy-campest-4-en-3-one + [Oxidized NADPH---hemoprotein reductase] + H2O (R07787, EC 1.14.14.147). Catalysed by 3-epi-6-deoxocathasterone 23-monooxygenase: 108458395, 108472765; 3-epi-6-deoxocathasterone 23-monooxygenase: 108451933.
22alpha-Hydroxy-campesterol => (22R,23R)-22,23-Dihydroxycampesterol. 22alpha-Hydroxy-campesterol + [Reduced NADPH---hemoprotein reductase] + Oxygen <=> (22R,23R)-22,23-Dihydroxycampesterol + [Oxidized NADPH---hemoprotein reductase] + H2O (R07786, EC 1.14.14.147). Catalysed by 3-epi-6-deoxocathasterone 23-monooxygenase: 108458395, 108472765; 3-epi-6-deoxocathasterone 23-monooxygenase: 108451933.
